catecholamine biosynthesis in Hypericibacter adhaerens
Subsystem of Hypericibacter-adhaerens (paromita98/RECONSTRUCTION-OF-GENOME-SCALE-METABOLIC-MODEL), a genome-scale metabolic model of Hypericibacter adhaerens. It holds 4 reactions.

1. L-tyrosine carboxy-lyase (tyramine-forming) (rxn00529_c0), EC 4.1.1.28, 4.1.1.25
   H+ + L-Tyrosine -> CO2 + Tyramine  (cytosol)

2. 3,4-Dihydroxy-L-phenylalanine carboxy-lyase (rxn01499_c0), EC 4.1.1.28, 4.1.1.25
   H+ + L-Dopa -> CO2 + Dopamine  (cytosol)

3. S-Adenosyl-L-methionine:phenylethanolamine N-methyltransferase (rxn01837_c0), EC 2.1.1.28
   S-Adenosyl-L-methionine + Arterenol <-> H+ + S-Adenosyl-homocysteine + L-Adrenaline  (cytosol)

4. S-Adenosyl-L-methionine:phenylethanolamine N-methyltransferase (rxn02833_c0), EC 2.1.1.28
   S-Adenosyl-L-methionine + Phenylethanolamine <-> H+ + S-Adenosyl-homocysteine + N-Methylphenylethanolamine  (cytosol)